Organism: Dysgonomonas HDW5A, genome GCF_011299555.1 (Bacteroidota); 10 of 16 orthologous groups of one pathway present.

- GltA, Citrate synthase (COG0372; EC 2.3.3.16): G7050_RS01405 (WP_166110113.1, 448 aa)
  oxaloacetate + acetyl-CoA + H2O = citrate + CoA + H(+)
- AcnA, Aconitase A (COG1048; EC 4.2.1.3): G7050_RS01420 (WP_166110122.1, 752 aa)
  citrate = D-threo-isocitrate
- Icd, Isocitrate dehydrogenase (COG0538; EC 1.1.1.42): G7050_RS01410 (WP_166110116.1, 420 aa)
  D-threo-isocitrate + NADP(+) = 2-oxoglutarate + CO2 + NADPH
- LeuB, Isocitrate dehydrogenase (COG0473; EC 1.1.1.42): G7050_RS15350 (WP_166117017.1, 355 aa)
  D-threo-isocitrate + NADP(+) = 2-oxoglutarate + CO2 + NADPH
- SdhA, Succinate dehydrogenase, flavoprotein subunit (COG1053; EC 1.3.5.1): G7050_RS07900 (WP_166113615.1, 652 aa)
  a quinone + succinate = fumarate + a quinol
- SdhB/FrdB, Succinate dehydrogenase, Fe-S protein subunit (COG0479; EC 1.3.5.1): G7050_RS07895 (WP_166113613.1, 251 aa)
  a quinone + succinate = fumarate + a quinol
- TtdA, Fumarate hydratase class I, N-terminal domain (COG1951; EC 4.2.1.2): G7050_RS13010 (WP_166116089.1, 547 aa)
  (S)-malate = fumarate + H2O
- FumA, Fumarate hydratase class I, C-terminal domain (COG1838; EC 4.2.1.2): G7050_RS13010 (WP_166116089.1, 547 aa)
  (S)-malate = fumarate + H2O
- FumC, Fumarase hydratase, class II (COG0114; EC 4.2.1.2): G7050_RS08490 (WP_166113919.1, 466 aa)
  (S)-malate = fumarate + H2O
- Mdh, Malate dehydrogenase (COG0039; EC 1.1.1.37): G7050_RS14350 (WP_166116627.1, 332 aa), G7050_RS16555 (WP_166117374.1, 313 aa)
  (S)-malate + NAD(+) = oxaloacetate + NADH + H(+)
Not found in this genome: AcnB (COG1049), IcdM (COG2838), SucA (COG0567), SucD (COG0074), SucC (COG0045), AllD (COG2055)

Pathway or system: TCA cycle.
